Lipoprotein biosynthesis (diacylglyceryl transfer) in Eubacterium ruminantium

Class: Protein modification. Proteins placed by automatic annotation (unreviewed entries).

Member: phosphatidylglycerol--prolipoprotein diacylglyceryl transferase (EC 2.5.1.145). Genes: lgt (SAMN02745110_01725, A0A1T4NVM8)
  L-cysteinyl-[prolipoprotein] + a 1,2-diacyl-sn-glycero-3-phospho-(1'-sn-glycerol) = an S-1,2-diacyl-sn-glyceryl-L-cysteinyl-[prolipoprotein] + sn-glycerol 1-phosphate + H(+) [RHEA:56712]
